Pathway: Naphthalene degradation - Natrinema halophilum
KEGG pathway haly00626
Organism: Natrinema halophilum (Prokaryotes > Archaea > Methanobacteriota > Natrinema)
Derived from the reference map by orthology, which does not show that the pathway is active here.
Class: Metabolism > Xenobiotics biodegradation and metabolism

[Reactions]
- 1-Hydroxymethylnaphthalene => 1-Naphthaldehyde. 1-Hydroxymethylnaphthalene + NAD+ <=> 1-Naphthaldehyde + NADH + H+ (R06917, EC 1.1.1.1). Catalysed by alcohol dehydrogenase, propanol-preferring: HYG82_04120, HYG82_12745.
- (2-Naphthyl)methanol => 2-Naphthaldehyde. (2-Naphthyl)methanol + NAD+ <=> 2-Naphthaldehyde + NADH + H+ (R06927, EC 1.1.1.1). Catalysed by alcohol dehydrogenase, propanol-preferring: HYG82_04120, HYG82_12745.
